UDP-alpha-D-glucuronate biosynthesis in Proteiniphilum saccharofermentans

Class: Nucleotide-sugar biosynthesis. Proteins placed by automatic annotation (unreviewed entries).

Sub-pathway: UDP-alpha-D-glucuronate from UDP-alpha-D-glucose
Step 1 of 1: UDP-glucose 6-dehydrogenase (EC 1.1.1.22). Genes: udg3 (PSM36_1710, A0A1R3T3C5), udg1 (PSM36_0577, A0A1R3T4E6)
  UDP-alpha-D-glucose + 2 NAD(+) + H2O = UDP-alpha-D-glucuronate + 2 NADH + 3 H(+) [RHEA:23596]
